One subsystem of EMBL GEMs Nitratiruptor tergarcus DSM 16512, a genome-scale metabolic model of Nitratiruptor tergarcus DSM 16512: 27 reactions and 20 genes.
The model file names no subsystems; reactions are grouped by the subsystem or pathway that their identifiers have in BiGG, VMH, KEGG or MetaCyc, so a group may be only a fragment of its pathway.

- H2O + 2-Hydroxyhepta-2-4-dienedioate -> 2,4-Dihydroxyhept-2-enedioate in the cytosol. 2hh24dd hydratase, no gene assigned.
- 2,4-Dihydroxyhept-2-enedioate -> Pyruvate + Succinic semialdehyde in the cytosol. 2,4-dihydroxyhept-2-ene-1,7-dioic acid aldolase (EC 4.1.2.52), no gene assigned.
- Methylisocitrate <-> Pyruvate + Succinate in the cytosol. Methylisocitrate lyase (EC 4.1.3.30), no gene assigned.
- D-Ribulose 5-phosphate <-> D-Arabinose 5-phosphate in the cytosol. Arabinose-5-phosphate isomerase (EC 5.3.1.13), encoded by WP_084274993.1.
- ATP + CoA + Propionate (n-C3:0) -> ADP + Phosphate + Propanoyl-CoA in the cytosol. Acetate-CoA ligase (ADP-forming) (EC 6.2.1.13), no gene assigned.
- H2O + Oxaloacetate + Propanoyl-CoA -> 2-Methylcitrate + CoA + H+ in the cytosol. 2-methylcitrate synthase (EC 2.3.3.5), no gene assigned.
- 2-Methylcitrate -> Cis-2-Methylaconitate + H2O in the cytosol. 2-methylcitrate dehydratase (EC 4.2.1.79), no gene assigned.
- Cis-2-Methylaconitate + H2O <-> Methylisocitrate in the cytosol. 2-methylisocitrate dehydratase (EC 4.2.1.99), encoded by WP_084275821.1.
- Acetaldehyde + H2O + NAD+ -> Acetate + 2 H+ + NADH in the cytosol. Aldehyde dehydrogenase (acetaldehyde, NAD) (EC 1.2.1.5), encoded by WP_084274636.1.
- Butanal + H2O + NAD+ -> Butyrate (n-C4:0) + 2 H+ + NADH in the cytosol. Aldehyde dehydrogenase (butanal, NAD), encoded by WP_084274636.1.
- N-Acetyl-D-mannosamine + ATP -> N-Acetyl-D-mannosamine 6-phosphate + ADP + H+ in the cytosol. N-acetyl-D-mannosamine kinase (EC 2.7.1.60), no gene assigned.
- N-Acetyl-D-mannosamine 6-phosphate <-> N-Acetyl-D-glucosamine 6-phosphate in the cytosol. N-acetylmannosamine 6-phosphate epimerase (EC 5.1.3.9), no gene assigned.
- D Arabinose <-> D-Ribulose in the cytosol. L-fucose isomerase (EC 5.3.1.3), encoded by WP_084275415.1.
- H2O + Cyclic diguanosine monophosphate -> H+ + 5-Phosphoguanylyl(3->5)guanosine in the cytosol. 3,5-cyclic-nucleotide phosphodiesterase, encoded by WP_084274923.1 or WP_084275107.1 or WP_084275452.1 or WP_084275931.1 or WP_084276418.1.
- ATP + D-Fructose 1-phosphate -> ADP + D-Fructose 1,6-bisphosphate + H+ in the cytosol. Fructose-1-phosphate kinase (EC 2.7.1.56), no gene assigned.
- Glycerol 3-phosphate + NADP+ <-> Dihydroxyacetone phosphate + H+ + NADPH in the cytosol. Glycerol-3-phosphate dehydrogenase (NADP) (EC 1.1.1.94), encoded by WP_084275987.1.
- ATP + D-Galactose <-> ADP + Alpha-D-Galactose 1-phosphate + H+ in the cytosol. Galactokinase (EC 2.7.1.6), no gene assigned.
- Alpha-D-Galactose 1-phosphate + UDPglucose <-> D-Glucose 1-phosphate + UDPgalactose in the cytosol. UDPglucose--hexose-1-phosphate uridylyltransferase (EC 2.7.7.12), encoded by WP_084275894.1.
- D-Glucose 1-phosphate <-> D-Glucose 6-phosphate in the cytosol. Phosphoglucomutase (EC 5.4.2.5), encoded by WP_084275887.1.
- UDPglucose <-> UDPgalactose in the cytosol. UDPglucose 4-epimerase (EC 5.1.3.2), encoded by WP_084276308.1.
- H+ + Hydroxypyruvate + NADH -> (R)-Glycerate + NAD+ in the cytosol. Hydroxypyruvate reductase (NADH) (EC 1.1.1.81), encoded by WP_084274986.1.
- H2O + L-Lactaldehyde + NAD+ -> 2 H+ + L-Lactate + NADH in the cytosol. Lactaldehyde dehydrogenase (EC 1.2.1.22), encoded by WP_084274636.1.
- H+ + L-Lactaldehyde + NADH <-> (S)-Propane-1,2-diol + NAD+ in the cytosol. Lacaldehyde reductase (S-propane-1,2-diol forming) (EC 1.1.1.77), no gene assigned.
- 2-Phosphoglycolate + H2O -> Glycolate + Phosphate in the cytosol. Phosphoglycolate phosphatase (EC 3.1.3.18), encoded by WP_084274728.1 or WP_084274940.1 or WP_084275138.1.
- D-Mannose 1-phosphate <-> D-Mannose 6-phosphate in the cytosol. Phosphomannomutase (EC 5.4.2.8), encoded by WP_084275389.1.
- D-Mannose 6-phosphate <-> D-Fructose 6-phosphate in the cytosol. Mannose-6-phosphate isomerase (EC 5.3.1.8), encoded by WP_084275721.1 or WP_084275891.1.
- Alpha-D-Ribose 1-phosphate <-> Alpha-D-Ribose 5-phosphate in the cytosol. Phosphopentomutase (EC 5.4.2, 5.4.2.2, 5.4.2.7), no gene assigned.

Subsystem: Alternate Carbon Metabolism